# Chromatin organisation > post-translational histone modification > histone methylation > lysine methylation > histone H3K36 methylation > histone H3K36 methylation reader (EML)

Organism: Cucumis sativus
Source: MapMan bin assignment (MapMan store resource 536)

Genes assigned to this bin (3):
- csav3_1g042390
- csav3_3g038920
- csav3_7g031410

Identifier: 12.3.1.1.9.2
Parent bin: Chromatin organisation > post-translational histone modification > histone methylation > lysine methylation > histone H3K36 methylation
